# 8 > 2 > 1 > 2

Organism: Solanum tuberosum
Source: MapMan bin assignment (Mercator4 v7, UniTato)

Genes assigned to this bin (2):
- Soltu.DM.06G032850
- Soltu.DM.06G032860

Identifier: 8.2.1.2
Parent bin: Secondary metabolism > phenolics biosynthesis > p-coumaroyl-CoA biosynthesis
